L-proline degradation into L-glutamate in Paenibacillus albicereus

Class: Amino-acid degradation. Proteins placed by automatic annotation (unreviewed entries).

Sub-pathway: L-glutamate from L-proline
Step 1 of 2: proline dehydrogenase (EC 1.5.5.2). Genes: HGI30_22290 (A0A6H2H2R0)
  L-proline + a quinone = (S)-1-pyrroline-5-carboxylate + a quinol + H(+) [RHEA:23784]
